One subsystem of Shewanella_hanedai_NWS_MAG_00004__testmultiplegenomes_RAST_fbamodel_SEED_model (TheMEMOLab/SalmonMicrobialGenomeAtlas_SMGA), a genome-scale metabolic model of Shewanella hanedai: 6 reactions and 8 genes.
The model file names no subsystems; reactions are grouped by the subsystem or pathway that their identifiers have in BiGG, VMH, KEGG or MetaCyc, so a group may be only a fragment of its pathway.

1. adenylyltransferase and sulfurtransferase MOCS3, EC 2.7.7.80
   PPi + Carboxyadenylated-MPT-synthases → ATP + MPT Synthases  (cytosol_0)
   Genes: Shewanella_hanedai_NWS_MAG_00004__testmultiplegenomes.RAST.CDS.789

2. thiocarboxylated molybdopterin synthase cyclic pyranopterin monophosphate sulfurtransferase, EC 2.8.1.12
   Molybdopterin + 2 MPT Synthases → H2O + 8-amino-2,12,12-trihydroxy-4,4a,5a,6,9,10,11,11a,12,12a-decahydro-[1,3,2]dioxaphosphinino[4',5':5,6]pyrano[3,2-g]pteridine 2-oxide + 2 Thiocarboxylated-MPT-synthases  (cytosol_0)
   Genes: Shewanella_hanedai_NWS_MAG_00004__testmultiplegenomes.RAST.CDS.720

3. rxn45996_c0, EC 4.6.1.17
   H2O + (8S)-3',8-cyclo-7,8-dihydroguanosine 5'-triphosphate ⇌ PPi + 8-amino-2,12,12-trihydroxy-4,4a,5a,6,9,10,11,11a,12,12a-decahydro-[1,3,2]dioxaphosphinino[4',5':5,6]pyrano[3,2-g]pteridine 2-oxide  (cytosol_0)
   Genes: Shewanella_hanedai_NWS_MAG_00004__testmultiplegenomes.RAST.CDS.722

4. rxn45425_c0, EC 4.1.99.22
   S-Adenosyl-L-methionine + GTP + A(H2) ⇌ L-Methionine + H+ + 5'-Deoxyadenosine + an oxidized electron carrier + (8S)-3',8-cyclo-7,8-dihydroguanosine 5'-triphosphate  (cytosol_0)
   Genes: Shewanella_hanedai_NWS_MAG_00004__testmultiplegenomes.RAST.CDS.597 or Shewanella_hanedai_NWS_MAG_00004__testmultiplegenomes.RAST.CDS.724

5. ATP:molybdopterin adenylyltransferase, EC 2.7.7.75
   ATP + Molybdopterin ⇌ PPi + 5'-O-{[({[(5aR,8R,9aR)-2-amino-4-oxo-6-sulfanyl-7-sulfido-3,5,5a,8,9a,10-hexahydro-4H-pyrano[3,2-g]pteridin-8-yl]methoxy}phosphinato)oxy]phosphinato}adenosine  (cytosol_0)
   Genes: Shewanella_hanedai_NWS_MAG_00004__testmultiplegenomes.RAST.CDS.1749

6. adenylyl molybdopterin molybdate molybdate transferase AMP forming, EC 2.10.1.1
   H+ + Molybdate + 5'-O-{[({[(5aR,8R,9aR)-2-amino-4-oxo-6-sulfanyl-7-sulfido-3,5,5a,8,9a,10-hexahydro-4H-pyrano[3,2-g]pteridin-8-yl]methoxy}phosphinato)oxy]phosphinato}adenosine → H2O + AMP + Mo-molybdopterin  (cytosol_0)
   Genes: Shewanella_hanedai_NWS_MAG_00004__testmultiplegenomes.RAST.CDS.598 or Shewanella_hanedai_NWS_MAG_00004__testmultiplegenomes.RAST.CDS.790

Subsystem: molybdenum cofactor biosynthesis